A KEGG organism pathway
Organism: Achromobacter aegrifaciens (Prokaryotes > Bacteria > Betaproteobacteria > Achromobacter)
Derived from the reference map by orthology, which does not show that the pathway is active here.

## Reaction sequence 1
1) Oxaloacetate + Propanoyl-CoA <=> 2-Methylcitrate. 2-Methylcitrate + CoA <=> Propanoyl-CoA + Oxaloacetate + H2O (R00931, EC 2.3.3.5). Catalysed by 2-methylcitrate synthase: prpC (RA224_24710).
2) 2-Methylcitrate => 2-Methyl-trans-aconitate. 2-Methylcitrate <=> 2-Methyl-trans-aconitate + H2O (R11263, EC 4.2.1.117). Catalysed by 2-methylcitrate dehydratase (2-methyl-trans-aconitate forming): acnD (RA224_04010).
3) 2-Methyl-trans-aconitate <=> (Z)-But-2-ene-1,2,3-tricarboxylate (R11264, EC 5.3.3.-). Catalysed by 2-methylaconitate isomerase: prpF (RA224_04005).
- Alternative to steps 2-3: 2-Methylcitrate => (Z)-But-2-ene-1,2,3-tricarboxylate. 2-Methylcitrate <=> (Z)-But-2-ene-1,2,3-tricarboxylate + H2O (R04424, EC 4.2.1.79). Catalysed by 2-methylcitrate dehydratase: RA224_24715.
4) (Z)-But-2-ene-1,2,3-tricarboxylate <=> (2S,3R)-3-Hydroxybutane-1,2,3-tricarboxylate. (2S,3R)-3-Hydroxybutane-1,2,3-tricarboxylate <=> (Z)-But-2-ene-1,2,3-tricarboxylate + H2O (R04425, EC 4.2.1.99). Catalysed by aconitate hydratase 2 / 2-methylisocitrate dehydratase: acnB (RA224_10980); aconitate hydratase A / 2-methylisocitrate dehydratase: acnA (RA224_06065), acnA (RA224_10905), acnA (RA224_29910).
5) (2S,3R)-3-Hydroxybutane-1,2,3-tricarboxylate <=> Succinate. (2S,3R)-3-Hydroxybutane-1,2,3-tricarboxylate <=> Pyruvate + Succinate (R00409, EC 4.1.3.30). Catalysed by isocitrate/methylisocitrate lyase: aceA (RA224_11220); methylisocitrate lyase: prpB (RA224_04025), prpB (RA224_24705).
6) Succinate => Fumarate. Quinone + Succinate <=> Hydroquinone + Fumarate (R02164, EC 1.3.5.1). Catalysed by succinate dehydrogenase flavoprotein subunit: sdhA (RA224_24680); succinate dehydrogenase iron-sulfur subunit: RA224_24675; succinate dehydrogenase cytochrome b subunit: sdhC (RA224_24690); succinate dehydrogenase membrane anchor subunit: sdhD (RA224_24685); succinate dehydrogenase flavoprotein subunit: RA224_27100; succinate dehydrogenase iron-sulfur subunit: RA224_27115; succinate dehydrogenase subunit C: RA224_27110; succinate dehydrogenase subunit D: RA224_27105.
7) Fumarate => (S)-Malate. (S)-Malate <=> Fumarate + H2O (R01082, EC 4.2.1.2). Catalysed by fumarate hydratase, class I: RA224_19700, RA224_27920; fumarate hydratase, class II: fumC (RA224_27775).
8) (S)-Malate => Oxaloacetate. (S)-Malate + NAD+ <=> Oxaloacetate + NADH + H+ (R00342, EC 1.1.1.37). Catalysed by malate dehydrogenase: RA224_24700.

## Further reactions
- Propanoyl-CoA <=> Propenoyl-CoA. Electron-transferring flavoprotein + Propanoyl-CoA <=> Reduced electron-transferring flavoprotein + Propenoyl-CoA (R04432, EC 1.3.8.1). Catalysed by butyryl-CoA dehydrogenase: RA224_15800.
- Propenoyl-CoA <=> 3-Hydroxypropionyl-CoA. 3-Hydroxypropionyl-CoA <=> Propenoyl-CoA + H2O (R03045, EC 4.2.1.17). Catalysed by enoyl-CoA hydratase: RA224_01830; 3-hydroxyacyl-CoA dehydrogenase / enoyl-CoA hydratase / 3-hydroxybutyryl-CoA epimerase: RA224_10590.
- 3-Oxopropanoate => Acetyl-CoA. 3-Oxopropanoate + CoA + NAD+ <=> Acetyl-CoA + CO2 + NADH + H+ (R00705, EC 1.2.1.18, 1.2.1.27). Catalysed by malonate-semialdehyde dehydrogenase (acetylating) / methylmalonate-semialdehyde dehydrogenase: RA224_04595, RA224_24960, RA224_27065.
- 3-Oxopropanoate => Acetyl-CoA. 3-Oxopropanoate + CoA + NADP+ <=> Acetyl-CoA + CO2 + NADPH + H+ (R00706, EC 1.2.1.18). Catalysed by malonate-semialdehyde dehydrogenase (acetylating) / methylmalonate-semialdehyde dehydrogenase: RA224_04595, RA224_24960, RA224_27065.
- (R)-Methylmalonyl-CoA <=> Succinyl-CoA (R00833, EC 5.4.99.2). Catalysed by methylmalonyl-CoA mutase, N-terminal domain: RA224_30330; methylmalonyl-CoA mutase, C-terminal domain: RA224_30335.
- Propanoyl-CoA <=> Propionyladenylate. Propionyladenylate + CoA <=> AMP + Propanoyl-CoA (R00926, EC 6.2.1.1, 6.2.1.17). Catalysed by acetyl-CoA synthetase: RA224_20760, RA224_24750, acs (RA224_24925); propionyl-CoA synthetase: RA224_24940.
- Propionyladenylate <=> Propanoate. ATP + Propanoate <=> Diphosphate + Propionyladenylate (R01354, EC 6.2.1.1, 6.2.1.17). Catalysed by acetyl-CoA synthetase: RA224_20760, RA224_24750, acs; propionyl-CoA synthetase: RA224_24940.
- Propanoate <=> Propanoyl-CoA. ATP + Propanoate + CoA <=> ADP + Orthophosphate + Propanoyl-CoA (R00920, EC 6.2.1.13). Catalysed by acetate---CoA ligase (ADP-forming): RA224_03255, RA224_05415, RA224_11020, RA224_24340.
- Propanoyl phosphate <=> Propanoyl-CoA. Propanoyl-CoA + Orthophosphate <=> Propanoyl phosphate + CoA (R00921, EC 2.3.1.8). Catalysed by phosphate acetyltransferase: RA224_07075, RA224_18445.
- Thiamin diphosphate + 2-Oxobutanoate => 2-(alpha-Hydroxypropyl)thiamine diphosphate. 2-Oxobutanoate + Thiamin diphosphate <=> 2-(alpha-Hydroxypropyl)thiamine diphosphate + CO2 (R10996, EC 1.2.4.4). Catalysed by 2-oxoisovalerate dehydrogenase E1 component subunit alpha: RA224_19750; 2-oxoisovalerate dehydrogenase E1 component subunit beta: RA224_19745; 2-oxoisovalerate dehydrogenase E1 component: RA224_25875, RA224_29485.
- 2-(alpha-Hydroxypropyl)thiamine diphosphate + Enzyme N6-(lipoyl)lysine <=> Enzyme N6-(S-propyldihydrolipoyl)lysine + Thiamin diphosphate (R10997, EC 1.2.4.4). Catalysed by 2-oxoisovalerate dehydrogenase E1 component subunit alpha: RA224_19750; 2-oxoisovalerate dehydrogenase E1 component subunit beta: RA224_19745; 2-oxoisovalerate dehydrogenase E1 component: RA224_25875, RA224_29485.
- Enzyme N6-(S-propyldihydrolipoyl)lysine => Enzyme N6-(dihydrolipoyl)lysine + Propanoyl-CoA. Propanoyl-CoA + Enzyme N6-(dihydrolipoyl)lysine <=> CoA + Enzyme N6-(S-propyldihydrolipoyl)lysine (R10998, EC 2.3.1.168). Catalysed by 2-oxoisovalerate dehydrogenase E2 component (dihydrolipoyl transacylase): RA224_19740.
- Enzyme N6-(dihydrolipoyl)lysine => Enzyme N6-(lipoyl)lysine. Enzyme N6-(dihydrolipoyl)lysine + NAD+ <=> Enzyme N6-(lipoyl)lysine + NADH + H+ (R07618, EC 1.8.1.4). Catalysed by dihydrolipoyl dehydrogenase: RA224_16110, lpdA (RA224_19735), lpdA (RA224_24600), lpdA (RA224_29500).
- Propanoate <=> Propanoyl phosphate. ATP + Propanoate <=> ADP + Propanoyl phosphate (R01353, EC 2.7.2.1). Catalysed by acetate kinase: RA224_07070.
- Propenoyl-CoA => Propanoyl-CoA. Propanoyl-CoA + NADP+ <=> Propenoyl-CoA + NADPH + H+ (R00919, EC 1.3.1.-). Catalysed by acrylyl-CoA reductase (NADPH): RA224_03260.
- 3-Oxopropanoate <=> beta-Alanine. L-Alanine + 3-Oxopropanoate <=> Pyruvate + beta-Alanine (R00907, EC 2.6.1.18). Catalysed by beta-alanine--pyruvate transaminase: RA224_04600, RA224_24910.
- beta-Alanine <=> 3-Oxopropanoate. beta-Alanine + 2-Oxoglutarate <=> 3-Oxopropanoate + L-Glutamate (R00908, EC 2.6.1.19). Catalysed by 4-aminobutyrate aminotransferase: RA224_10735; 4-aminobutyrate aminotransferase / (S)-3-amino-2-methylpropionate transaminase / 5-aminovalerate transaminase: gabT (RA224_18665).
- Acetyl-CoA => Malonyl-CoA. ATP + Acetyl-CoA + HCO3- <=> ADP + Orthophosphate + Malonyl-CoA (R00742, EC 6.4.1.2). Catalysed by acetyl-CoA carboxylase, biotin carboxylase subunit: RA224_07820, RA224_22130, RA224_25365, accC (RA224_29275); acetyl-CoA carboxylase carboxyl transferase subunit alpha: RA224_10370; acetyl-CoA carboxylase carboxyl transferase subunit beta: accD (RA224_25185); acetyl-CoA carboxylase biotin carboxyl carrier protein: RA224_07825, accB (RA224_29280).
- Malonyl-CoA => Acetyl-CoA. Malonyl-CoA <=> Acetyl-CoA + CO2 (R00233, EC 4.1.1.9). Catalysed by malonyl-CoA decarboxylase: RA224_11050.
- (S)-Methylmalonate semialdehyde => Propanoyl-CoA. (S)-Methylmalonate semialdehyde + CoA + NAD+ <=> Propanoyl-CoA + CO2 + NADH + H+ (R00935, EC 1.2.1.27). Catalysed by malonate-semialdehyde dehydrogenase (acetylating) / methylmalonate-semialdehyde dehydrogenase: RA224_04595, RA224_24960, RA224_27065.
- Succinate <=> Succinyl-CoA. ATP + Succinate + CoA <=> ADP + Orthophosphate + Succinyl-CoA (R00405, EC 6.2.1.5). Catalysed by succinyl-CoA synthetase alpha subunit: sucD (RA224_23460); succinyl-CoA synthetase beta subunit: sucC (RA224_23465).
- 2-Hydroxybutanoic acid <=> 2-Oxobutanoate. 2-Hydroxybutanoic acid + NAD+ <=> 2-Oxobutanoate + NADH + H+ (R01000, EC 1.1.1.27). Catalysed by L-lactate dehydrogenase: RA224_30670.
- Hydroxyacetone => Propane-1,2-diol. Propane-1,2-diol + NAD+ <=> Hydroxyacetone + NADH + H+ (R10717, EC 1.1.1.6). Catalysed by glycerol dehydrogenase: RA224_08030, RA224_26380.
- Methylglyoxal => Hydroxyacetone. Methylglyoxal + NADH + H+ <=> Hydroxyacetone + NAD+ (R10718, EC 1.1.1.-). Catalysed by methylglyoxal reductase: RA224_02115.
- (S)-Lactaldehyde <=> Methylglyoxal. (S)-Lactaldehyde + NAD+ <=> Methylglyoxal + NADH + H+ (R10715, EC 1.1.1.6). Catalysed by glycerol dehydrogenase: RA224_08030, RA224_26380.

The pathway described above: Propanoate metabolism - Achromobacter aegrifaciens
KEGG pathway aaeg00640
Class: Metabolism > Carbohydrate metabolism

## Modules complete in this genome
- Methylcitrate cycle (M00982)
